tRNA modification in Tannockella kyphosi BP52G

Genome GCF_021054785.1 (Erysipelotrichia); 34 of 67 orthologous groups present.

- DusA, tRNA-dihydrouridine synthase (COG0042; EC 1.3.1.91): LRR82_RS10400 (WP_249029378.1, 327 aa)
- MiaA, tRNA A37 N6-isopentenylltransferase MiaA (COG0324; EC 2.5.1.75): LRR82_RS07265 (WP_249028767.1, 306 aa)
- MiaB, tRNA A37 methylthiotransferase MiaB (COG0621; EC 2.8.4.3): LRR82_RS01210 (WP_249029699.1, 429 aa), LRR82_RS07145 (WP_249028750.1, 480 aa)
- TsaB, tRNA A37 threonylcarbamoyladenosine modification protein TsaB (COG1214): LRR82_RS02395 (WP_249029911.1, 201 aa)
- TsaC, tRNA A37 threonylcarbamoyladenosine synthetase subunit TsaC/SUA5/YrdC (COG0009; EC 2.7.7.87): LRR82_RS10225 (WP_249029345.1, 200 aa)
- TsaD, tRNA A37 threonylcarbamoyltransferase TsaD (COG0533; EC 2.3.1.234): LRR82_RS02405 (WP_249029913.1, 343 aa)
- TsaE, tRNA A37 threonylcarbamoyladenosine biosynthesis protein TsaE (COG0802): LRR82_RS02390 (WP_249029910.1, 148 aa)
- TcdA, tRNA A37 threonylcarbamoyladenosine dehydratase (COG1179): LRR82_RS08895 (WP_249029074.1, 227 aa)
- Trm11, tRNA G10 N-methylase Trm11 (COG1041; EC 2.1.1.214): LRR82_RS09540 (WP_249029200.1, 310 aa)
- TrmB, tRNA G46 N7-methylase TrmB (COG0220; EC 2.1.1.33): LRR82_RS05030 (WP_249030439.1, 214 aa)
- TrmD, tRNA G37 N-methylase TrmD (COG0336; EC 2.1.1.228): LRR82_RS05270 (WP_249030484.1, 239 aa)
- MnmA, tRNA U34 2-thiouridine synthase MnmA/TrmU, contains the PP-loop ATPase domain (COG0482; EC 2.8.1.13): LRR82_RS05805 (WP_249028491.1, 377 aa)
- MnmE, tRNA U34 5-carboxymethylaminomethyl modifying GTPase MnmE/TrmE (COG0486): LRR82_RS09910 (WP_249029275.1, 444 aa)
- MnmG, tRNA U34 5-carboxymethylaminomethyl modifying enzyme MnmG/GidA (COG0445): LRR82_RS10095 (WP_249029319.1, 620 aa)
- PcnB, tRNA nucleotidyltransferase/poly(A) polymerase (COG0617; EC 2.7.7.72): LRR82_RS09240 (WP_249029140.1, 382 aa)
- QueA, S-adenosylmethionine:tRNA-ribosyltransferase-isomerase (queuine synthetase) (COG0809; EC 2.4.99.17): LRR82_RS00300 (WP_249029529.1, 341 aa)
- QueD, 6-pyruvoyl-tetrahydropterin synthase (COG0720; EC 4.1.2.50): LRR82_RS04760 (WP_249030385.1, 119 aa), LRR82_RS04775 (WP_249030388.1, 110 aa)
- QueE, 7-carboxy-7-deazaguanine synthase NrdG/QueE (COG0602; EC:4.3.99.3): LRR82_RS10135 (WP_249029327.1, 162 aa)
- SpoU, tRNA G18 (ribose-2'-O)-methylase SpoU (COG0566; EC 2.1.1.34): LRR82_RS03125 (WP_249030043.1, 234 aa), LRR82_RS09445 (WP_249029181.1, 240 aa)
- TadA, tRNA(Arg) A34 adenosine deaminase TadA (COG0590; EC 3.5.4.33): LRR82_RS09980 (WP_249029290.1, 147 aa)
- RluF, tRNA(Tyr)-35 pseudouridylate synthase RluF (COG1187): LRR82_RS05035 (WP_249030440.1, 237 aa), LRR82_RS06970 (WP_249028715.1, 238 aa)
- Tgt, Queuine/archaeosine tRNA-ribosyltransferase (COG0343; EC 2.4.2.29): LRR82_RS00305 (WP_249029530.1, 377 aa)
- TilS, tRNA(Ile)-lysidine synthase TilS/MesJ or tRNA-C32 2-thiocytidine synthase TtcA (COG0037; EC 6.3.4.19;EC 2.8.1.-): LRR82_RS05380 (WP_249030506.1, 247 aa), LRR82_RS10380 (WP_249029374.1, 414 aa)
- TmcAL, tRNA(Met) C34-N4-acetylcytidine synthase TmcAL (COG1323; EC 6.3.4.-): LRR82_RS03140 (WP_249030046.1, 387 aa)
- Trm4, tRNA-C34 or C48 C5-methylase Trm4/Trm9 (COG0144; EC:2.1.1.229;EC 2.1.1.-): LRR82_RS01165 (WP_249029690.1, 416 aa), LRR82_RS06920 (WP_249028705.1, 442 aa)
- TrmA, tRNA/tmRNA/rRNA uracil-C5-methylase, TrmA/RlmC/RlmD family (COG2265; EC 2.1.1.35;EC 2.1.1.189;EC 2.1.1.190): LRR82_RS00310 (WP_249029531.1, 379 aa), LRR82_RS03000 (WP_249030019.1, 436 aa), LRR82_RS06670 (WP_249028657.1, 451 aa)
- TrmFO, Folate-dependent tRNA-U54 methylase TrmFO/GidA (COG1206; EC 2.1.1.74): LRR82_RS05235 (WP_249030477.1, 433 aa)
- TapT, tRNA-U47 aminocarboxypropyltransferase TapT (COG1187; EC:2.5.1.25): LRR82_RS05035 (WP_249030440.1, 237 aa), LRR82_RS06970 (WP_249028715.1, 238 aa)
- TrmK, tRNA-A22 N1-methylase (COG2384; EC 2.1.1.217): LRR82_RS04115 (WP_249030260.1, 229 aa)
- TrmL, tRNA(Leu) C34 or U34 (ribose-2'-O)-methylase TrmL, contains SPOUT domain (COG0219; EC 2.1.1.207): LRR82_RS01475 (WP_249029751.1, 169 aa)
- TrmN6, tRNA1(Val) A37 N6-methylase TrmN6 (COG4123; EC 2.1.1.223): LRR82_RS10020 (WP_249029298.1, 244 aa)
- TrmR, tRNA 5-hydroxyU34 O-methylase TrmR/YrrM (COG4122; EC 2.1.1.-): LRR82_RS05765 (WP_249028484.1, 200 aa)
- TruA, tRNA-U38,U39,U40 pseudouridine synthase TruA (COG0101; EC 5.4.99.12): LRR82_RS00200 (WP_249029509.1, 245 aa)
- TruB, tRNA-U55 pseudouridine synthase TruB (COG0130; EC 5.4.99.25): LRR82_RS05375 (WP_249030505.1, 280 aa)
Not found in this genome: MiaE (COG4445), Bud32 (COG3642), Pcc1 (COG2892), MnmC (COG4121), QueC (COG0603), QueFC (COG0780), QueG (COG1600), CCA1 (COG1746), Cgi121 (COG1617), Gcd14 (COG2519), Pus10 (COG1258), SEN2 (COG1676), SelU (COG2603), Tan1 (COG1818), Thg1 (COG4021), TiaS (COG1571), TmcA (COG1444), Trl1 (COG5324), Trm5 (COG2520), Trm7 (COG0293), TrmJ (COG0565), Dcm (COG0270), CmoB (COG0500), CmoM (COG2227), TrmO (COG1720), TrmY (COG1901), Trm1 (COG1867), Trm10 (COG2419), Trm14 (COG0116), TruD (COG0585), Tyw1 (COG0731), Tyw3 (COG1590),  (COG2117)
